# Citrate cycle (TCA cycle) - Streptococcus parasuis
KEGG pathway spab00020
Organism: Streptococcus parasuis (Prokaryotes > Bacteria > Bacilli > Streptococcus)
Projected from a reference pathway through KEGG orthologs, so not all of it need apply to this organism.
Class: Metabolism > Carbohydrate metabolism

The citrate cycle (TCA cycle, Krebs cycle) is an important aerobic pathway for the final steps of the oxidation of carbohydrates and fatty acids. The cycle starts with acetyl-CoA, the activated form of acetate, derived from glycolysis and pyruvate oxidation for carbohydrates and from beta oxidation of fatty acids. The two-carbon acetyl group in acetyl-CoA is transferred to the four-carbon compound of oxaloacetate to form the six-carbon compound of citrate. In a series of reactions two carbons in citrate are oxidized to CO2 and the reaction pathway supplies NADH for use in the oxidative phosphorylation and other metabolic processes. The pathway also supplies important precursor metabolites including 2-oxoglutarate. At the end of the cycle the remaining four-carbon part is transformed back to oxaloacetate. According to the genome sequence data, many organisms seem to lack genes for the full cycle, but contain genes for specific segments.

Citrate cycle, first carbon oxidation, oxaloacetate => 2-oxoglutarate (module M00010, complete in this genome)
(1) Oxaloacetate + Acetyl-CoA <=> Citrate. Citrate + CoA <=> Acetyl-CoA + H2O + Oxaloacetate (R00351, EC 2.3.3.5). Catalysed by 2-methylcitrate synthase: KQ224_10890.
(2) Citrate <=> Isocitrate. Citrate <=> cis-Aconitate + H2O (R01325, EC 4.2.1.3). Catalysed by aconitate hydratase A / 2-methylisocitrate dehydratase: acnA (KQ224_10885). Then: Isocitrate <=> cis-Aconitate + H2O (R01900, EC 4.2.1.3). Catalysed by aconitate hydratase A / 2-methylisocitrate dehydratase: acnA. Alternatively: Citrate <=> Isocitrate (R01324, EC 4.2.1.3). Catalysed by aconitate hydratase A / 2-methylisocitrate dehydratase: acnA.
(3) Isocitrate => 2-Oxoglutarate. Isocitrate + NADP+ <=> Oxalosuccinate + NADPH + H+ (R01899, EC 1.1.1.42). Catalysed by isocitrate dehydrogenase: icd (KQ224_10895). Then: Oxalosuccinate <=> 2-Oxoglutarate + CO2 (R00268, EC 1.1.1.42). Catalysed by isocitrate dehydrogenase: icd. Alternatively: Isocitrate + NADP+ <=> 2-Oxoglutarate + CO2 + NADPH + H+ (R00267, EC 1.1.1.42). Catalysed by isocitrate dehydrogenase: icd.

Pyruvate oxidation, pyruvate => acetyl-CoA (module M00307, complete in this genome)
(1) Pyruvate + Thiamin diphosphate => 2-(alpha-Hydroxyethyl)thiamine diphosphate. Pyruvate + Thiamin diphosphate <=> 2-(alpha-Hydroxyethyl)thiamine diphosphate + CO2 (R00014, EC 1.2.4.1). Catalysed by pyruvate dehydrogenase E1 component subunit alpha: KQ224_04505; pyruvate dehydrogenase E1 component subunit beta: KQ224_04500.
(2) 2-(alpha-Hydroxyethyl)thiamine diphosphate + Enzyme N6-(lipoyl)lysine <=> [Dihydrolipoyllysine-residue acetyltransferase] S-acetyldihydrolipoyllysine + Thiamin diphosphate (R03270, EC 1.2.4.1). Catalysed by pyruvate dehydrogenase E1 component subunit alpha: KQ224_04505; pyruvate dehydrogenase E1 component subunit beta: KQ224_04500.
(3) [Dihydrolipoyllysine-residue acetyltransferase] S-acetyldihydrolipoyllysine <=> Acetyl-CoA + Enzyme N6-(dihydrolipoyl)lysine. Acetyl-CoA + Enzyme N6-(dihydrolipoyl)lysine <=> CoA + [Dihydrolipoyllysine-residue acetyltransferase] S-acetyldihydrolipoyllysine (R02569, EC 2.3.1.12). Catalysed by pyruvate dehydrogenase E2 component (dihydrolipoyllysine-residue acetyltransferase): KQ224_04495.
* Alternative to steps 1-3: Pyruvate => Acetyl-CoA. Pyruvate + CoA + NAD+ <=> Acetyl-CoA + CO2 + NADH + H+ (R00209, EC 1.2.1.104). Catalysed by pyruvate dehydrogenase E1 component subunit alpha: KQ224_04505; pyruvate dehydrogenase E1 component subunit beta: KQ224_04500; dihydrolipoyl dehydrogenase: lpdA (KQ224_04490); pyruvate dehydrogenase E2 component (dihydrolipoyllysine-residue acetyltransferase): KQ224_04495.
(4) Enzyme N6-(dihydrolipoyl)lysine <=> Enzyme N6-(lipoyl)lysine. Enzyme N6-(dihydrolipoyl)lysine + NAD+ <=> Enzyme N6-(lipoyl)lysine + NADH + H+ (R07618, EC 1.8.1.4). Catalysed by dihydrolipoyl dehydrogenase: lpdA.

Modules complete in this genome
* Citrate cycle, first carbon oxidation, oxaloacetate => 2-oxoglutarate (M00010)
* Pyruvate oxidation, pyruvate => acetyl-CoA (M00307)
